Pathway: mRNA surveillance pathway - Torulaspora delbrueckii
KEGG pathway tdl03015
Organism: Torulaspora delbrueckii (Eukaryotes > Fungi > Ascomycetes > Saccharomycetes)
The steps and any description are KEGG's general ones. This genome's genes are matched to them by orthology.
Class: Genetic Information Processing > Translation

Interactions and regulation (reference wiring, genes placed by orthology):
  TDEL0A01870 binds TDEL0F01800 and TDEL0A02660.
  TDEL0A06350 binds TDEL0B01920.
  The complex of TDEL0C03280 + TDEL0G03980 + TDEL0F04350 + TDEL0E03080 + TDEL0C05580 binds the complex of TDEL0A00440 + TDEL0B07520 + TDEL0B06720 + TDEL0A04110/TDEL0B04530/TDEL0F01790 + TDEL0F05270 + TDEL0E00540.
  TDEL0A06440 binds TDEL0E00860.
  TDEL0H04230 binds the complex of TDEL0F02860/TDEL0F02850 + TDEL0B07200.
  TDEL0E00600 binds TDEL0A01350.
  TDEL0D05020 binds the complex of TDEL0A02660 + TDEL0E02650 + TDEL0D04830.
  The complex of TDEL0A02660 + TDEL0E02650 + TDEL0D04830 binds TDEL0F04940.
  TDEL0F04940 binds TDEL0A01350.
  TDEL0B02430 binds TDEL0B05880.

Genes:
  TDEL0A01870 (TDEL_0A01870): hypothetical protein [K12882]
  TDEL0F01800 (TDEL_0F01800): hypothetical protein [K12883]
  TDEL0D04830 (TDEL_0D04830): hypothetical protein [K14328]
  TDEL0D03760 (TDEL_0D03760): hypothetical protein [K13025; EC 5.6.2.7]
  TDEL0A03220 (TDEL_0A03220): hypothetical protein [K12881]
  TDEL0B02800 (TDEL_0B02800): hypothetical protein [K18655; EC 5.6.2.7]
  TDEL0B01750 (TDEL_0B01750): hypothetical protein [K18723]
  TDEL0A06440 (TDEL_0A06440): hypothetical protein [K14284]
  TDEL0E00860 (TDEL_0E00860): hypothetical protein [K14543]
  TDEL0G03140 (TDEL_0G03140): hypothetical protein [K12812; EC 5.6.2.7]
  TDEL0B04070 (TDEL_0B04070): hypothetical protein [K00565; EC 2.1.1.56]
  TDEL0H03080 (TDEL_0H03080): hypothetical protein [K14396]
  TDEL0A02880 (TDEL_0A02880): hypothetical protein [K14376; EC 2.7.7.19]
  TDEL0A06350 (TDEL_0A06350): hypothetical protein [K14399; EC 2.7.1.78]
  TDEL0B01920 (TDEL_0B01920): hypothetical protein [K14400]
  TDEL0E03080 (TDEL_0E03080): hypothetical protein [K14401]
  TDEL0F04350 (TDEL_0F04350): hypothetical protein [K14402]
  TDEL0G03980 (TDEL_0G03980): hypothetical protein [K14403; EC 3.1.27.-]
  TDEL0C05580 (TDEL_0C05580): hypothetical protein [K14404]
  TDEL0C03280 (TDEL_0C03280): hypothetical protein [K14405]
  TDEL0B06720 (TDEL_0B06720): hypothetical protein [K15541]
  TDEL0A00440 (TDEL_0A00440): hypothetical protein [K15542]
  TDEL0B07520 (TDEL_0B07520): hypothetical protein [K14962]
  TDEL0F05270 (TDEL_0F05270): hypothetical protein [K15543]
  TDEL0A04110 (TDEL_0A04110): hypothetical protein [K06269; EC 3.1.3.16]
  TDEL0B04530 (TDEL_0B04530): hypothetical protein [K06269; EC 3.1.3.16]
  TDEL0F01790 (TDEL_0F01790): hypothetical protein [K06269; EC 3.1.3.16]
  TDEL0E00540 (TDEL_0E00540): hypothetical protein [K15544; EC 3.1.3.16]
  TDEL0F02860 (TDEL_0F02860): hypothetical protein [K14407]
  TDEL0F02850 (TDEL_0F02850): hypothetical protein [K14407]
  TDEL0B07200 (TDEL_0B07200): hypothetical protein [K14408]
  TDEL0H04230 (TDEL_0H04230): hypothetical protein [K06100]
  TDEL0E00600 (TDEL_0E00600): hypothetical protein [K14411]
  TDEL0A01350 (TDEL_0A01350): hypothetical protein [K13126]
  TDEL0D05020 (TDEL_0D05020): hypothetical protein [K03265]
  TDEL0F04940 (TDEL_0F04940): hypothetical protein [K03267]
  TDEL0A02660 (TDEL_0A02660): hypothetical protein [K14326; EC 5.6.2.5, 5.6.2.3]
  TDEL0E02650 (TDEL_0E02650): hypothetical protein [K14327]
  TDEL0C02450 (TDEL_0C02450): hypothetical protein [K04382; EC 3.1.3.16]
  TDEL0H03620 (TDEL_0H03620): hypothetical protein [K03456]
  TDEL0B04610 (TDEL_0B04610): hypothetical protein [K04354]
  TDEL0H03450 (TDEL_0H03450): hypothetical protein [K11584]
  TDEL0B02430 (TDEL_0B02430): hypothetical protein [K14416]
  TDEL0B05880 (TDEL_0B05880): hypothetical protein [K06965]
